Alanine and aspartate metabolism in Bifidobacterium breve ACS 071 V Sch8b
Subsystem of AGORA2 Bifidobacterium breve ACS 071 V Sch8b, a genome-scale metabolic model of Bifidobacterium breve ACS 071 V Sch8b, version 2.01. It holds 9 reactions and 13 genes.

- L-alanine ⇌ D-alanine in the cytosol. Alanine Racemase (EC 5.1.1.1), encoded by 866777.3.1330.peg. Rhea 20252; KEGG R00401; MetaNetX MNXR95693.
- 2 D-alanine + ATP → ADP + D-Alanyl-D-alanine + H+ + phosphate in the cytosol. D-alanine--D-alanine ligase (EC 6.3.2.4), no gene assigned. MetaNetX MNXR614.
- N-acetyl-L-aspartate(2-) + H2O → Acetate + L-aspartate in the cytosol. N-Acetyl-L-Aspartate Amidohydrolase (EC 3.5.1.15), encoded by HMPREF9228_RS04755 or WP_014483819.1. MetaNetX MNXR101806.
- L-aspartate + ATP + L-citrulline → AMP + N(omega)-(L-Arginino)succinate + H+ + Diphosphate in the cytosol. Argininosuccinate Synthase (EC 6.3.4.5), encoded by 866777.3.1148_23.peg. Rhea 10935; KEGG R01954; MetaNetX MNXR95949.
- N(omega)-(L-Arginino)succinate ⇌ L-arginine + Fumarate in the cytosol. Argininosuccinate Lyase (EC 4.3.2.1), encoded by 866777.3.1140_26.peg or 866777.3.480_25.peg. Rhea 24023; KEGG R01086; MetaNetX MNXR95948.
- L-aspartate + ATP + L-glutamine + H2O → AMP + L-asparagine + L-glutamate + H+ + Diphosphate in the cytosol. Asparagine Synthase (Glutamine-Hydrolysing) (EC 6.3.5.4), no gene assigned. Rhea 12231; KEGG R00578; MetaNetX MNXR96059.
- L-asparagine + H+ + Hydroxylamine ⇌ L-Aspartylhydroxamate + Ammonium in the cytosol. L-Asparagine:hydroxylamine gamma-aspartyltransferase, encoded by WP_015439095.1.
- 2-Oxoglutarate + L-aspartate ⇌ L-glutamate + Oxaloacetate in the cytosol. Aspartate Transaminase (EC 2.6.1.1), encoded by 866777.3.1325.peg or 866777.3.1765.peg or 866777.3.517.peg or 866777.3.854.peg. Rhea 21827; KEGG R00355; MetaNetX MNXR96079.
- L-aspartate → Fumarate + Ammonium in the cytosol. L-aspartase (EC 4.3.1.1), encoded by WP_014483435.1 or HMPREF9228_RS01685. Rhea 16604; KEGG R00490; MetaNetX MNXR96099.

Genes: 866777.3.1330.peg, 866777.3.1140_26.peg, 866777.3.480_25.peg, 866777.3.1148_23.peg, WP_014483435.1, HMPREF9228_RS01685, 866777.3.1325.peg, 866777.3.1765.peg, 866777.3.517.peg, 866777.3.854.peg, WP_015439095.1, HMPREF9228_RS04755, WP_014483819.1